Pathway: Glycine, serine and threonine metabolism - Athalia rosae (coleseed sawfly)
KEGG pathway aroa00260
Organism: Athalia rosae (coleseed sawfly) (Eukaryotes > Animals > Insects > Hymenoptera)
The steps and any description are KEGG's general ones. This genome's genes are matched to them by orthology.
Class: Metabolism > Amino acid metabolism

Serine is derived from 3-phospho-D-glycerate, an intermediate of glycolysis, and glycine is derived from serine. Threonine is an essential amino acid, which animals cannot synthesize. In bacteria and plants, threonine is derived from aspartate.

## Serine biosynthesis, glycerate-3P => serine (module M00020, complete in this genome)
1. 3-Phospho-D-glycerate <=> 3-Phosphonooxypyruvate. 3-Phospho-D-glycerate + NAD+ <=> 3-Phosphonooxypyruvate + NADH + H+ (R01513, EC 1.1.1.95). Catalysed by D-3-phosphoglycerate dehydrogenase / 2-oxoglutarate reductase: 105689035.
2. 3-Phosphonooxypyruvate <=> O-Phospho-L-serine. O-Phospho-L-serine + 2-Oxoglutarate <=> 3-Phosphonooxypyruvate + L-Glutamate (R04173, EC 2.6.1.52). Catalysed by phosphoserine aminotransferase: 105688631.
3. O-Phospho-L-serine => L-Serine. O-Phospho-L-serine + H2O <=> L-Serine + Orthophosphate (R00582, EC 3.1.3.3). Catalysed by phosphoserine phosphatase: aay (105685461).

## Glycine cleavage system (module M00621, complete in this genome)
1. Glycine + Lipoylprotein <=> [Protein]-S8-aminomethyldihydrolipoyllysine + CO2 (R03425, EC 1.4.4.2). Catalysed by glycine cleavage system P protein (glycine dehydrogenase): 105687114.
2. [Protein]-S8-aminomethyldihydrolipoyllysine + Tetrahydrofolate <=> Dihydrolipoylprotein + 5,10-Methylenetetrahydrofolate + Ammonia (R04125, EC 2.1.2.10). Catalysed by glycine cleavage system T protein (aminomethyltransferase): 105689165.
3. Dihydrolipoylprotein => Lipoylprotein. Dihydrolipoylprotein + NAD+ <=> Lipoylprotein + NADH + H+ (R03815, EC 1.8.1.4). Catalysed by dihydrolipoyl dehydrogenase: 105691624.
4. From the substrate of step 2: Glycine + Tetrahydrofolate => Ammonia + 5,10-Methylenetetrahydrofolate. Glycine + Tetrahydrofolate + NAD+ <=> 5,10-Methylenetetrahydrofolate + Ammonia + CO2 + NADH + H+ (R01221, EC 1.4.1.27). Catalysed by glycine cleavage system P protein (glycine dehydrogenase): 105687114; dihydrolipoyl dehydrogenase: 105691624; glycine cleavage system T protein (aminomethyltransferase): 105689165; glycine cleavage system H protein: ppl (105689426).

## Cysteine biosynthesis, homocysteine + serine => cysteine (module M00338, complete in this genome)
1. L-Serine + L-Homocysteine => L-Cystathionine. L-Serine + L-Homocysteine <=> L-Cystathionine + H2O (R01290, EC 4.2.1.22). Catalysed by cystathionine beta-synthase: Cbs (105693832).
2. L-Cystathionine <=> L-Cysteine. L-Cystathionine + H2O <=> L-Cysteine + Ammonia + 2-Oxobutanoate (R01001, EC 4.4.1.1). Catalysed by cystathionine gamma-lyase: Cth (105687098).

## Further reactions
  Glycine <=> L-Serine. 5,10-Methylenetetrahydrofolate + Glycine + H2O <=> Tetrahydrofolate + L-Serine (R00945, EC 2.1.2.1). Catalysed by glycine hydroxymethyltransferase: Shmt (105686852).
  L-Serine => Pyruvate. L-Serine <=> Pyruvate + Ammonia (R00220, EC 4.3.1.19). Catalysed by threonine dehydratase: 105683614.
  Sarcosine => Glycine. Sarcosine + Tetrahydrofolate + Electron-transferring flavoprotein <=> Glycine + 5,10-Methylenetetrahydrofolate + Reduced electron-transferring flavoprotein (R00611, EC 1.5.8.3). Catalysed by sarcosine dehydrogenase: 105684623.
  Betaine aldehyde => Betaine. Betaine aldehyde + NAD+ + H2O <=> Betaine + NADH + 2 H+ (R02565, EC 1.2.1.8). Catalysed by aldehyde dehydrogenase family 7 member A1: Aldh7A1 (105686414).
  Betaine aldehyde => Betaine. Betaine aldehyde + NADP+ + H2O <=> Betaine + NADPH + 2 H+ (R02566, EC 1.2.1.8). Catalysed by aldehyde dehydrogenase family 7 member A1: Aldh7A1.
  L-Threonine <=> Glycine. L-Threonine <=> Glycine + Acetaldehyde (R00751, EC 4.1.2.48). Catalysed by threonine aldolase: 105685496.
  Glycine => Glyoxylate. Glycine + H2O + Oxygen <=> Glyoxylate + Ammonia + Hydrogen peroxide (R00366, EC 1.4.3.3). Catalysed by D-amino-acid oxidase: Daao2 (105686261).
  Glycine <=> Sarcosine. S-Adenosyl-L-methionine + Glycine <=> S-Adenosyl-L-homocysteine + Sarcosine (R00367, EC 2.1.1.20). Catalysed by glycine N-methyltransferase: Gnmt (105693397).
  Glycine <=> L-2-Amino-3-oxobutanoic acid. Acetyl-CoA + Glycine <=> CoA + L-2-Amino-3-oxobutanoic acid (R00371, EC 2.3.1.29). Catalysed by glycine C-acetyltransferase: Gcat (105690258).
  Aminoacetone => Methylglyoxal. Aminoacetone + H2O + Oxygen <=> Methylglyoxal + Ammonia + Hydrogen peroxide (R02529, EC 1.4.3.4). Catalysed by monoamine oxidase: 105689232.
  Glycine <=> Glyoxylate. Glycine + 2-Oxoglutarate <=> Glyoxylate + L-Glutamate (R00372, EC 2.6.1.44). Catalysed by alanine-glyoxylate transaminase / (R)-3-amino-2-methylpropionate-pyruvate transaminase: 105689693; alanine-glyoxylate transaminase / serine-glyoxylate transaminase / serine-pyruvate transaminase: Agxt (105683442).
  Glycine => 5-Aminolevulinate. Succinyl-CoA + Glycine <=> 5-Aminolevulinate + CoA + CO2 (R00830, EC 2.3.1.37). Catalysed by 5-aminolevulinate synthase: Alas (105687779).
  Glycine <=> L-Allothreonine. L-Allothreonine <=> Glycine + Acetaldehyde (R06171, EC 4.1.2.48). Catalysed by threonine aldolase: 105685496.
  L-Threonine => 2-Oxobutanoate. L-Threonine <=> 2-Oxobutanoate + Ammonia (R00996, EC 4.3.1.19). Catalysed by threonine dehydratase: 105683614.
  L-Threonine => L-2-Amino-3-oxobutanoic acid. L-Threonine + NAD+ <=> L-2-Amino-3-oxobutanoic acid + NADH + H+ (R01465, EC 1.1.1.103). Catalysed by threonine 3-dehydrogenase: Tdh (105692826).
  L-Serine <=> Hydroxypyruvate. L-Serine + Pyruvate <=> Hydroxypyruvate + L-Alanine (R00585, EC 2.6.1.51). Catalysed by alanine-glyoxylate transaminase / serine-glyoxylate transaminase / serine-pyruvate transaminase: Agxt.
  L-Serine <=> Glycine. L-Serine + Glyoxylate <=> Hydroxypyruvate + Glycine (R00588, EC 2.6.1.45). Catalysed by alanine-glyoxylate transaminase / serine-glyoxylate transaminase / serine-pyruvate transaminase: Agxt.
  L-Serine => L-Cysteine. L-Serine + Hydrogen sulfide <=> L-Cysteine + H2O (R00891, EC 4.2.1.22). Catalysed by cystathionine beta-synthase: Cbs.
  D-Glycerate <=> Hydroxypyruvate. D-Glycerate + NAD+ <=> Hydroxypyruvate + NADH + H+ (R01388, EC 1.1.1.81). Catalysed by glyoxylate/hydroxypyruvate reductase: 105684251.
  D-Glycerate <=> Hydroxypyruvate. D-Glycerate + NADP+ <=> Hydroxypyruvate + NADPH + H+ (R01392, EC 1.1.1.79, 1.1.1.81). Catalysed by glyoxylate/hydroxypyruvate reductase: 105684251.
  D-Glycerate => 2-Phospho-D-glycerate. D-Glycerate + ATP <=> 2-Phospho-D-glycerate + ADP (R08572, EC 2.7.1.165). Catalysed by glycerate 2-kinase: 105685083, 105687004.
  2-Phospho-D-glycerate <=> 3-Phospho-D-glycerate (R01518, EC 5.4.2.11). Catalysed by 2,3-bisphosphoglycerate-dependent phosphoglycerate mutase: Pglym78 (105691937).

## Modules complete in this genome
  Serine biosynthesis, glycerate-3P => serine (M00020)
  Cysteine biosynthesis, homocysteine + serine => cysteine (M00338)
  Glycine cleavage system (M00621)
